EMBL GEMs Nocardia vermiculata NBRC 100427: Nitrogen metabolism
Organism: Nocardia vermiculata NBRC 100427
11 reactions and 11 genes.
The model file names no subsystems; reactions are grouped by the subsystem or pathway that their identifiers have in BiGG, VMH, KEGG or MetaCyc, so a group may be only a fragment of its pathway.

reaction | equation | compartment | EC | gene rule | PMID
Agmatine deaminase | Agmatine + H2O => H+ + Ammonium + N-Carbamoylputrescine | cytosol | 3.5.3.12 | - | -
N-carbamoylputrescine amidohydrolase | 2 H+ + 2 H2O + N-Carbamoylputrescine => Bicarbonate + Ammonium + Putrescine | cytosol | - | WP_067873500.1 | -
Cyanate aminohydrolase | Cyanate + 3 H+ + Bicarbonate => 2 CO2 + Ammonium | cytosol | 4.2.1.104 | WP_067876218.1 | -
Allantoinase | Allantoin + H2O => Allantoate + H+ | cytosol | 3.5.2.5 | WP_067868746.1 or WP_067868839.1 | -
Carboxylic acid dissociation | CO2 + H2O <=> Carbonic acid | cytosol | - | WP_067870928.1 or WP_067872512.1 | -
Nitric oxide dioxygenase | NADH + 2 Nitric oxide + 2 O2 => H+ + NAD+ + 2 Nitrate | cytosol | 1.14.12.17 | WP_067875540.1 | -
Ferredoxin-nitrate reductase | 2 H+ + Nitrate + 2 Reduced ferredoxin => H2O + Nitrite + 2 Oxidized ferredoxin | cytosol | 1.7.7.2 | WP_067870811.1 | -
Nitrite reductase (NADH) | 4 H+ + 3 NADH + Nitrite => H2O + 3 NAD+ + Ammonium hydroxide | cytosol | - | WP_067868504.1 and WP_067876091.1 and WP_067876094.1 | -
Nitrite reductase (NADPH) | 4 H+ + 3 NADPH + Nitrite => H2O + 3 NADP+ + Ammonium hydroxide | cytosol | 1.7.1.4 | WP_067868504.1 and WP_067876091.1 and WP_067876094.1 | -
Nitric oxide dioxygenase | NADPH + 2 Nitric oxide + 2 O2 => H+ + NADP+ + 2 Nitrate | cytosol | 1.14.12.17 | WP_067875540.1 | -
Ureidoglycolate hydrolase | 2 H+ + H2O + (-)-Ureidoglycolate => CO2 + Glyoxylate + 2 Ammonium | cytosol | 3.5.3.19 | - | -